Porphyrin metabolism - Cylindrospermum stagnale
KEGG pathway csg00860
Organism: Cylindrospermum stagnale (Prokaryotes > Bacteria > Cyanobacteriota > Cylindrospermum)
Projected from a reference pathway through KEGG orthologs, so not all of it need apply to this organism.
Class: Metabolism > Metabolism of cofactors and vitamins

Heme biosynthesis, plants and bacteria, glutamate => heme (module M00121, complete in this genome)
1. L-Glutamate => L-Glutamyl-tRNA(Glu). tRNA(Glu) + L-Glutamate + ATP <=> L-Glutamyl-tRNA(Glu) + Diphosphate + AMP (R05578, EC 6.1.1.17). Catalysed by glutamyl-tRNA synthetase: Cylst_2195.
2. L-Glutamyl-tRNA(Glu) => (S)-4-Amino-5-oxopentanoate. L-Glutamyl-tRNA(Glu) + NADPH + H+ <=> (S)-4-Amino-5-oxopentanoate + tRNA(Glu) + NADP+ (R04109, EC 1.2.1.70). Catalysed by glutamyl-tRNA reductase: Cylst_4958.
3. (S)-4-Amino-5-oxopentanoate => 5-Aminolevulinate. 5-Aminolevulinate <=> (S)-4-Amino-5-oxopentanoate (R02272, EC 5.4.3.8). Catalysed by glutamate-1-semialdehyde 2,1-aminomutase: Cylst_1076.
4. 5-Aminolevulinate => Porphobilinogen. 2 5-Aminolevulinate <=> Porphobilinogen + 2 H2O (R00036, EC 4.2.1.24). Catalysed by porphobilinogen synthase: Cylst_4850.
5. Porphobilinogen => Hydroxymethylbilane. 4 Porphobilinogen + H2O <=> Hydroxymethylbilane + 4 Ammonia (R00084, EC 2.5.1.61). Catalysed by hydroxymethylbilane synthase: Cylst_1483.
6. Hydroxymethylbilane => Uroporphyrinogen III. Hydroxymethylbilane <=> Uroporphyrinogen III + H2O (R03165, EC 4.2.1.75). Catalysed by uroporphyrinogen-III synthase: Cylst_2836.
7. Uroporphyrinogen III => Coproporphyrinogen III. Uroporphyrinogen III <=> Coproporphyrinogen III + 4 CO2 (R03197, EC 4.1.1.37). Catalysed by uroporphyrinogen decarboxylase: Cylst_6179.
8. Coproporphyrinogen III => Protoporphyrinogen IX. Coproporphyrinogen III + Oxygen <=> Protoporphyrinogen IX + 2 CO2 + 2 H2O (R03220, EC 1.3.3.3). Catalysed by coproporphyrinogen III oxidase: Cylst_3181. Alternatively: Coproporphyrinogen III + 2 S-Adenosyl-L-methionine <=> Protoporphyrinogen IX + 2 CO2 + 2 L-Methionine + 2 5'-Deoxyadenosine (R06895, EC 1.3.98.3). Catalysed by oxygen-independent coproporphyrinogen III oxidase: Cylst_3222.
9. Protoporphyrinogen IX => Protoporphyrin. Protoporphyrinogen IX + 3 Acceptor <=> Protoporphyrin + 3 Reduced acceptor (R12605, EC 1.3.99.-). Catalysed by protoporphyrinogen IX oxidase: Cylst_5557.
10. Protoporphyrin => Heme. Protoporphyrin + Fe2+ <=> Heme + 2 H+ (R00310, EC 4.98.1.1). Catalysed by protoporphyrin/coproporphyrin ferrochelatase: Cylst_0783, Cylst_2125.

Cobalamin biosynthesis, anaerobic, uroporphyrinogen III => sirohydrochlorin => cobyrinate a,c-diamide (module M00924, partly present)
1. Uroporphyrinogen III => Precorrin 2. 2 S-Adenosyl-L-methionine + Uroporphyrinogen III <=> 2 S-Adenosyl-L-homocysteine + Precorrin 2 (R03194, EC 2.1.1.107). Catalysed by uroporphyrin-III C-methyltransferase: Cylst_0735, Cylst_2835.
2. Precorrin 2 => Sirohydrochlorin. Reaction R03947. No gene is listed for this step.
3. Sirohydrochlorin => Cobalt-sirohydrochlorin. Sirohydrochlorin + Cobalt ion <=> Cobalt-sirohydrochlorin + 2 H+ (R05807, EC 4.99.1.3). Catalysed by sirohydrochlorin cobaltochelatase: Cylst_0734.
4. Cobalt-sirohydrochlorin => Cobalt-factor III. Cobalt-sirohydrochlorin + S-Adenosyl-L-methionine <=> Cobalt-factor III + S-Adenosyl-L-homocysteine (R05808, EC 2.1.1.151). Catalysed by precorrin-2/cobalt-factor-2 C20-methyltransferase: Cylst_3295.
5. Cobalt-factor III => Cobalt-precorrin 4. S-Adenosyl-L-methionine + Cobalt-factor III + Reduced acceptor <=> S-Adenosyl-L-homocysteine + Cobalt-precorrin 4 + Acceptor (R11580, EC 2.1.1.272). Catalysed by cobalt-precorrin 5A hydrolase / cobalt-factor III methyltransferase / precorrin-3B C17-methyltransferase: Cylst_3294.
6. Cobalt-precorrin 4 => Cobalt-precorrin 5A. Cobalt-precorrin 4 + S-Adenosyl-L-methionine <=> Cobalt-precorrin 5A + S-Adenosyl-L-homocysteine (R05810, EC 2.1.1.271). Catalysed by precorrin-4/cobalt-precorrin-4 C11-methyltransferase: Cylst_4923.
7. Cobalt-precorrin 5A => Cobalt-precorrin 5B. Cobalt-precorrin 5A + H2O <=> Cobalt-precorrin 5B + Acetaldehyde (R07772, EC 3.7.1.12). Catalysed by cobalt-precorrin 5A hydrolase / cobalt-factor III methyltransferase / precorrin-3B C17-methyltransferase: Cylst_3294.
8. Cobalt-precorrin 5B => Cobalt-precorrin 6. Cobalt-precorrin 5B + S-Adenosyl-L-methionine <=> Cobalt-precorrin 6 + S-Adenosyl-L-homocysteine (R07773, EC 2.1.1.195). Catalysed by cobalt-precorrin-5B (C1)-methyltransferase: Cylst_2302.
9. Cobalt-precorrin 6 => Cobalt-dihydro-precorrin 6. Cobalt-precorrin 6 + NADH + H+ <=> Cobalt-dihydro-precorrin 6 + NAD+ (R05812, EC 1.3.1.106). Catalysed by precorrin-6A/cobalt-precorrin-6A reductase: Cylst_3335.
10. Cobalt-dihydro-precorrin 6 => Cobalt-precorrin 7. Cobalt-dihydro-precorrin 6 + S-Adenosyl-L-methionine <=> Cobalt-precorrin 7 + S-Adenosyl-L-homocysteine + CO2 (R07774, EC 2.1.1.196). Catalysed by precorrin-6B C5,15-methyltransferase / cobalt-precorrin-6B C5,C15-methyltransferase: Cylst_3299; cobalt-precorrin-6B (C15)-methyltransferase: Cylst_5116.
11. Cobalt-precorrin 7 => Cobalt-precorrin 8. Cobalt-precorrin 7 + S-Adenosyl-L-methionine <=> Cobalt-precorrin 8 + S-Adenosyl-L-homocysteine (R07775, EC 2.1.1.289). Catalysed by precorrin-6B C5,15-methyltransferase / cobalt-precorrin-6B C5,C15-methyltransferase: Cylst_3299.
12. Cobalt-precorrin 8 <=> Cobyrinate (R05814, EC 5.4.99.60). Catalysed by precorrin-8X/cobalt-precorrin-8 methylmutase: Cylst_2113, Cylst_3296, Cylst_4829.
13. Cobyrinate => Cob(II)yrinate a,c diamide. Cobyrinate + 2 L-Glutamine + 2 ATP + 2 H2O <=> Cob(II)yrinate a,c diamide + 2 L-Glutamate + 2 ADP + 2 Orthophosphate (R05815, EC 6.3.5.11). Catalysed by cobyrinic acid a,c-diamide synthase: Cylst_4211.

Cobalamin biosynthesis, aerobic, uroporphyrinogen III => precorrin 2 => cobyrinate a,c-diamide (module M00925, partly present)
1. Uroporphyrinogen III => Precorrin 2. Reaction R03194 (Cylst_0735, Cylst_2835), as in step 1 of module M00924.
2. Precorrin 2 => Precorrin 3A. S-Adenosyl-L-methionine + Precorrin 2 <=> S-Adenosyl-L-homocysteine + Precorrin 3A + H+ (R03948, EC 2.1.1.130). Catalysed by precorrin-2/cobalt-factor-2 C20-methyltransferase: Cylst_3295.
3. Precorrin 3A => Precorrin 3B. Reaction R05217. No gene is listed for this step.
4. Precorrin 3B => Precorrin 4. S-Adenosyl-L-methionine + Precorrin 3B <=> S-Adenosyl-L-homocysteine + Precorrin 4 (R05180, EC 2.1.1.131). Catalysed by cobalt-precorrin 5A hydrolase / cobalt-factor III methyltransferase / precorrin-3B C17-methyltransferase: Cylst_3294.
5. Precorrin 4 => Precorrin 5. S-Adenosyl-L-methionine + Precorrin 4 <=> S-Adenosyl-L-homocysteine + Precorrin 5 (R05181, EC 2.1.1.133). Catalysed by precorrin-4/cobalt-precorrin-4 C11-methyltransferase: Cylst_4923.
6. Precorrin 5 => Precorrin 6X. Reaction R05219. No gene is listed for this step.
7. Precorrin 6X => Precorrin 6Y. Precorrin 6Y + NADP+ <=> Precorrin 6X + NADPH + H+ (R05150, EC 1.3.1.54). Catalysed by precorrin-6A/cobalt-precorrin-6A reductase: Cylst_3335.
8. Precorrin 6Y => Precorrin 8X. 2 S-Adenosyl-L-methionine + Precorrin 6Y <=> 2 S-Adenosyl-L-homocysteine + Precorrin 8X + CO2 (R05149, EC 2.1.1.132). Catalysed by precorrin-6B C5,15-methyltransferase / cobalt-precorrin-6B C5,C15-methyltransferase: Cylst_3299.
9. Precorrin 8X <=> Hydrogenobyrinate (R05177, EC 5.4.99.61). Catalysed by precorrin-8X/cobalt-precorrin-8 methylmutase: Cylst_2113, Cylst_3296, Cylst_4829.
10. Hydrogenobyrinate => Hydrogenobyrinate a,c diamide. Hydrogenobyrinate + 2 L-Glutamine + 2 ATP + 2 H2O <=> Hydrogenobyrinate a,c diamide + 2 Orthophosphate + 2 L-Glutamate + 2 ADP (R05224, EC 6.3.5.9). Catalysed by cobyrinic acid a,c-diamide synthase: Cylst_4211.
11. Hydrogenobyrinate a,c diamide => Cob(II)yrinate a,c diamide. Hydrogenobyrinate a,c diamide + Cobalt ion + ATP + H2O <=> Cob(II)yrinate a,c diamide + Orthophosphate + ADP + H+ (R05227, EC 6.6.1.2). Catalysed by cobaltochelatase CobN: Cylst_3450.

Cobalamin biosynthesis, cobyrinate a,c-diamide => cobalamin (module M00122, partly present)
1. Cob(II)yrinate a,c diamide => Adenosyl cobyrinate a,c diamide. 2 ATP + 2 Cob(II)yrinate a,c diamide + [Reduced NADPH---hemoprotein reductase] <=> 2 Triphosphate + 2 Adenosyl cobyrinate a,c diamide + [Oxidized NADPH---hemoprotein reductase] (R12184, EC 2.5.1.17). Catalysed by cob(I)alamin adenosyltransferase: Cylst_0070; cob(I)alamin adenosyltransferase: Cylst_0840, Cylst_1332.
2. Adenosyl cobyrinate a,c diamide => Adenosyl cobyrinate hexaamide. Adenosyl cobyrinate a,c diamide + 4 L-Glutamine + 4 ATP + 4 H2O <=> Adenosyl cobyrinate hexaamide + 4 L-Glutamate + 4 Orthophosphate + 4 ADP (R05225, EC 6.3.5.10). Catalysed by adenosylcobyric acid synthase: Cylst_6056.
3. Adenosyl cobyrinate hexaamide => Adenosyl cobinamide. ATP + Adenosyl cobyrinate hexaamide + (R)-1-Aminopropan-2-ol <=> ADP + Orthophosphate + Adenosyl cobinamide (R07302, EC 6.3.1.10). Catalysed by adenosylcobinamide-phosphate synthase: Cylst_0855.
4. Adenosyl cobinamide => Adenosyl cobinamide phosphate. Adenosyl cobinamide + ATP <=> Adenosyl cobinamide phosphate + ADP (R05221, EC 2.7.1.156). Catalysed by adenosylcobinamide kinase / adenosylcobinamide-phosphate guanylyltransferase: Cylst_1677. Alternatively: Adenosyl cobinamide + GTP <=> Adenosyl cobinamide phosphate + GDP (R06558, EC 2.7.1.156). Catalysed by adenosylcobinamide kinase / adenosylcobinamide-phosphate guanylyltransferase: Cylst_1677.
  Alternative to steps 3-4: Adenosyl cobyrinate hexaamide => Adenosyl cobinamide phosphate. Adenosyl cobyrinate hexaamide + D-1-Aminopropan-2-ol O-phosphate + ATP <=> Adenosyl cobinamide phosphate + ADP + Orthophosphate (R06529, EC 6.3.1.10). Catalysed by adenosylcobinamide-phosphate synthase: Cylst_0855.
5. Adenosyl cobinamide phosphate => Adenosine-GDP-cobinamide. Adenosyl cobinamide phosphate + GTP <=> Adenosine-GDP-cobinamide + Diphosphate (R05222, EC 2.7.7.62). Catalysed by adenosylcobinamide kinase / adenosylcobinamide-phosphate guanylyltransferase: Cylst_1677.
6. New starting compound: Dimethylbenzimidazole => N1-(5-Phospho-alpha-D-ribosyl)-5,6-dimethylbenzimidazole. Reaction R04148. No gene is listed for this step.
7. N1-(5-Phospho-alpha-D-ribosyl)-5,6-dimethylbenzimidazole => alpha-Ribazole. Reaction R04594. No gene is listed for this step.
8. Adenosine-GDP-cobinamide + alpha-Ribazole => Cobamide coenzyme. Cobamide coenzyme + GMP <=> Adenosine-GDP-cobinamide + alpha-Ribazole (R05223, EC 2.7.8.26). Catalysed by adenosylcobinamide-GDP ribazoletransferase: Cylst_4080.

Further reactions
  Coproporphyrin III => Fe-coproporphyrin III. Fe-coproporphyrin III + 2 H+ <=> Coproporphyrin III + Fe2+ (R11329, EC 4.99.1.9). Catalysed by protoporphyrin/coproporphyrin ferrochelatase: Cylst_0783, Cylst_2125.
  Cob(I)yrinate a,c diamide => Adenosyl cobyrinate a,c diamide. Cob(I)yrinate a,c diamide + ATP <=> Adenosyl cobyrinate a,c diamide + Triphosphate (R05220, EC 2.5.1.17). Catalysed by cob(I)alamin adenosyltransferase: Cylst_0070; cob(I)alamin adenosyltransferase: Cylst_0840, Cylst_1332.
  Uroporphyrinogen I => Coproporphyrinogen I. Uroporphyrinogen I <=> Coproporphyrinogen I + 4 CO2 (R04972, EC 4.1.1.37). Catalysed by uroporphyrinogen decarboxylase: Cylst_6179.
  Protoporphyrin => Magnesium protoporphyrin. ATP + Protoporphyrin + Magnesium cation + H2O <=> ADP + Orthophosphate + Magnesium protoporphyrin + 2 H+ (R03877, EC 6.6.1.1). Catalysed by magnesium chelatase subunit H: Cylst_0813, Cylst_4041; magnesium chelatase subunit D: Cylst_2216; magnesium chelatase subunit I: Cylst_0280.
  Magnesium protoporphyrin => Magnesium protoporphyrin monomethyl ester. S-Adenosyl-L-methionine + Magnesium protoporphyrin <=> S-Adenosyl-L-homocysteine + Magnesium protoporphyrin monomethyl ester (R04237, EC 2.1.1.11). Catalysed by magnesium-protoporphyrin O-methyltransferase: Cylst_0546.
  Magnesium protoporphyrin monomethyl ester => 13(1)-Hydroxy-magnesium-protoporphyrin IX 13-monomethyl ester. Magnesium protoporphyrin monomethyl ester + NADPH + H+ + Oxygen <=> 13(1)-Hydroxy-magnesium-protoporphyrin IX 13-monomethyl ester + NADP+ + H2O (R06265, EC 1.14.13.81). Catalysed by magnesium-protoporphyrin IX monomethyl ester (oxidative) cyclase: Cylst_1264, Cylst_3224.
  13(1)-Hydroxy-magnesium-protoporphyrin IX 13-monomethyl ester => 13(1)-Oxo-magnesium-protoporphyrin IX 13-monomethyl ester. 13(1)-Hydroxy-magnesium-protoporphyrin IX 13-monomethyl ester + NADPH + H+ + Oxygen <=> 13(1)-Oxo-magnesium-protoporphyrin IX 13-monomethyl ester + NADP+ + 2 H2O (R06266, EC 1.14.13.81). Catalysed by magnesium-protoporphyrin IX monomethyl ester (oxidative) cyclase: Cylst_1264, Cylst_3224.
  13(1)-Oxo-magnesium-protoporphyrin IX 13-monomethyl ester => Divinylprotochlorophyllide. 13(1)-Oxo-magnesium-protoporphyrin IX 13-monomethyl ester + NADPH + H+ + Oxygen <=> Divinylprotochlorophyllide + NADP+ + 2 H2O (R06267, EC 1.14.13.81). Catalysed by magnesium-protoporphyrin IX monomethyl ester (oxidative) cyclase: Cylst_1264, Cylst_3224.
  Protochlorophyllide => Chlorophyllide. Chlorophyllide + NADP+ <=> Protochlorophyllide + NADPH + H+ (R03845, EC 1.3.1.33). Catalysed by protochlorophyllide reductase: Cylst_0301.
  Chlorophyllide => Chlorophyll a. Chlorophyllide + Phytyl diphosphate <=> Chlorophyll a + Diphosphate (R06284, EC 2.5.1.62). Catalysed by chlorophyll/bacteriochlorophyll a synthase: Cylst_1393.
  Bacteriochlorophyllide b => Geranylgeranyl bacteriochlorophyllide b. Bacteriochlorophyllide b + Geranylgeranyl diphosphate <=> Geranylgeranyl bacteriochlorophyllide b + Diphosphate (R11517, EC 2.5.1.133). Catalysed by chlorophyll/bacteriochlorophyll a synthase: Cylst_1393.
  Geranylgeranyl bacteriochlorophyllide b => Bacteriochlorophyll b. Geranylgeranyl bacteriochlorophyllide b + 3 NADPH + 3 H+ <=> Bacteriochlorophyll b + 3 NADP+ (R11518, EC 1.3.1.111). Catalysed by geranylgeranyl diphosphate/geranylgeranyl-bacteriochlorophyllide a reductase: Cylst_2521.
  Bacteriochlorophyllide a => Geranylgeranyl bacteriochlorophyllide a. Geranylgeranyl diphosphate + Bacteriochlorophyllide a <=> Geranylgeranyl bacteriochlorophyllide a + Diphosphate (R11514, EC 2.5.1.133). Catalysed by chlorophyll/bacteriochlorophyll a synthase: Cylst_1393.
  Geranylgeranyl bacteriochlorophyllide a => Bacteriochlorophyll a. Bacteriochlorophyll a + 3 NADP+ <=> Geranylgeranyl bacteriochlorophyllide a + 3 NADPH + 3 H+ (R11226, EC 1.3.1.111). Catalysed by geranylgeranyl diphosphate/geranylgeranyl-bacteriochlorophyllide a reductase: Cylst_2521.
  Chlorophyllide b => Chlorophyll b. Chlorophyllide b + Phytyl diphosphate <=> Chlorophyll b + Diphosphate (R09067, EC 2.5.1.62). Catalysed by chlorophyll/bacteriochlorophyll a synthase: Cylst_1393.
  Protochlorophyllide => Chlorophyllide. Chlorophyllide + Oxidized ferredoxin + 2 ADP + 2 Orthophosphate <=> Protochlorophyllide + Reduced ferredoxin + 2 ATP + 2 H2O (R06282, EC 1.3.7.7). Catalysed by light-independent protochlorophyllide reductase subunit L: Cylst_2976; light-independent protochlorophyllide reductase subunit N: Cylst_2978.
  Divinylprotochlorophyllide => Divinyl chlorophyllide a. Divinyl chlorophyllide a + NADP+ <=> Divinylprotochlorophyllide + NADPH + H+ (R06286, EC 1.3.1.33). Catalysed by protochlorophyllide reductase: Cylst_0301.
  Divinylprotochlorophyllide => Protochlorophyllide. Protochlorophyllide + 2 Oxidized ferredoxin <=> Divinylprotochlorophyllide + 2 Reduced ferredoxin + 2 H+ (R11519, EC 1.3.7.13). Catalysed by 3,8-divinyl protochlorophyllide a 8-vinyl-reductase (ferredoxin): Cylst_2678.
  Fe2+ => Fe3+. Oxygen + 4 Fe2+ + 4 H+ <=> 4 Fe3+ + 2 H2O (R00078, EC 1.16.3.1). Catalysed by bacterioferritin: Cylst_3805.
  Biliverdin => Bilirubin. Bilirubin + NAD+ <=> Biliverdin + NADH + H+ (R02391, EC 1.3.1.24). Catalysed by biliverdin reductase: Cylst_4447.
  Biliverdin => Bilirubin. Bilirubin + NADP+ <=> Biliverdin + NADPH + H+ (R02393, EC 1.3.1.24). Catalysed by biliverdin reductase: Cylst_4447.
  Biliverdin => (3Z)-Phycocyanobilin. Biliverdin + 4 Reduced ferredoxin <=> (3Z)-Phycocyanobilin + 4 Oxidized ferredoxin (R05817, EC 1.3.7.5). Catalysed by phycocyanobilin:ferredoxin oxidoreductase: Cylst_5677.
  Heme => Heme O. Heme + H2O + trans,trans-Farnesyl diphosphate <=> Heme O + Diphosphate (R07411, EC 2.5.1.141). Catalysed by heme o synthase: Cylst_6077.
  Heme O => Heme A. Heme O + H2O + 2 Acceptor <=> Heme A + 2 Reduced acceptor (R07412, EC 1.17.99.9). Catalysed by heme a synthase: Cylst_6076.
  Heme => Biliverdin + Fe2+. Heme + 6 Reduced ferredoxin + 3 Oxygen + 6 H+ <=> Biliverdin + Fe2+ + CO + 6 Oxidized ferredoxin + 3 H2O (R11579, EC 1.14.15.20). Catalysed by heme oxygenase (biliverdin-producing, ferredoxin): Cylst_3151, Cylst_3223.
  Heme => Biliverdin-IX-delta + Fe2+. Heme + 3 Reduced acceptor + 3 Oxygen <=> Biliverdin-IX-delta + CO + Fe2+ + 3 Acceptor + 3 H2O (R11816, EC 1.14.99.58). Catalysed by heme oxygenase (biliverdin-IX-beta and delta-forming): Cylst_1422.
  Heme => Biliverdin-IX-beta + Fe2+. Heme + 3 Reduced acceptor + 3 Oxygen <=> Biliverdin-IX-beta + CO + Fe2+ + 3 Acceptor + 3 H2O (R11817, EC 1.14.99.58). Catalysed by heme oxygenase (biliverdin-IX-beta and delta-forming): Cylst_1422.
  Cob(I)alamin => Cobamide coenzyme. ATP + Cob(I)alamin <=> Triphosphate + Cobamide coenzyme (R01492, EC 2.5.1.17). Catalysed by cob(I)alamin adenosyltransferase: Cylst_0070; cob(I)alamin adenosyltransferase: Cylst_0840, Cylst_1332.
  Cobinamide => Adenosyl cobinamide. ATP + Cobinamide <=> Triphosphate + Adenosyl cobinamide (R07268, EC 2.5.1.17). Catalysed by cob(I)alamin adenosyltransferase: Cylst_0070; cob(I)alamin adenosyltransferase: Cylst_0840, Cylst_1332.

Other genes on the map
  [EC:6.6.1.1]
  Cylst_0047: ferredoxin protochlorophyllide reductase subunit

Modules complete in this genome
  Heme biosynthesis, plants and bacteria, glutamate => heme (M00121)
